NADH dehydrogenase in Kocuria rhizophila DC2201

Genome GCF_000010285.1 (Actinomycetota); 1 of 15 orthologous groups present.

- NuoL, Membrane H+-translocase/NADH:ubiquinone oxidoreductase subunit 5 (chain L)/Multisubunit Na+/H+ antiporter, MnhA subunit (COG1009; EC 7.1.1.2): KRH_RS01840 (WP_012397455.1, 1033 aa)
Not found in this genome: NuoB (COG0377), NuoD (COG0649), NuoK (COG0713), NuoA (COG0838), NuoJ (COG0839), NuoC (COG0852), NuoH (COG1005), NuoN (COG1007), NuoM (COG1008), NuoG (COG1034), NuoI (COG1143), NuoF (COG1894), NuoE (COG1905), NDUFA12 (COG3761)
